Organism: Theobroma cacao
Source: CocoaCyc enzyme list, placed on PMN pathways by enzyme name (computationally predicted pathway/genome database)

Reactions in order:
1. S-adenosyl-L-methionine => 3 H+ + L-nicotianamine + 3 S-methyl-5'-thioadenosine (EC 2.5.1.43)
   enzyme: nicotianamine synthase, encoded by Thecc.05G323100, Thecc.09G170500, Thecc.04G298800

Genes (3): Thecc.05G323100, Thecc.09G170500, Thecc.04G298800

The pathway described above is: L-nicotianamine biosynthesis

Identifier: PWY-5957
Synonyms: NA biosynthesis
Pathway class: Secondary Metabolite Biosynthesis
Evidence in the reference record: experimental
References: PMID 14690510

Summary (from the reference record of this pathway):
L-nicotianamine (NA) is ubiquitous throughout the plant kingdom acting as general chelator and is implicated in the maintenance of Fe homeostasis. Several studies have shown that L-nicotianamine is involved in long distance transport of metal ions and is directly associated with the regulation of metal transfer within cells [PMID 12782722]. L-nicotianamine is present in all plant organs but is never secreted out. Thus, NA has a physiological role in iron-trafficking internally [PMID 10069850]. Studies with transgenic Nicotiana tabacum plants have shown that L-nicotianamine affects flower morphogenesis at very low concentrations, normal flower development requires higher NA concentrations. L-nicotianamine and iron are required for normal flower development [PMID 12782722].
